Regulon: AA21G00280 targets
Species: Aethionema arabicum
Database: PlantRegMap
Method: promoter scan with the factor's binding motif, no further support

Genes with the motif in their promoter (393):
AA39G00441, AA2G00228, AA51G00026, AA5G00212, AA44G00082, AA79G00011, AA176G00003, AA96G00146, AA53G00536, AA37G00131, AA121G00001, AA3G00235, AA37G00011, AA1G00164, AA6G00188, AA44G00145, AA205G00001, AA31G00619, AA18G00202, AA139G00008, AA54G00363, AA43G00067, AA32G00036, AA244G00001, AA200G00003,
AA30G00019, AA125G00003, AA109G00027, AA40G00212, AA96G00069, AA28G00029, AA37G00093, AA8G00129, AA10G00398, AA44G00167, AA5G00029, AA44G00144, AA6G00333, AA31G00321, AA89G00044, AA2G00227, AA39G00087, AA53G01323, AA4G00302, AA44G00081, AA592G00003, AA43G00107, AA32G00720, AA5G00101, AA218G00007,
AA105G00009, AA32G00390, AA260G00004, AA56G00066, AA34G00045, AA53G00847, AA26G00575, AA160G00007, AA37G00100, AA29G00287, AA70G00031, AA18G00231, AA26G00460, AA1G00072, AA15G00136, AA186G00007, AA13G00103, AA40G00493, AA5G00006, AA21G00066, AA5G00174, AA40G00196, AA93G00123, AA304G00005, AA10G00119,
AA65G00248, AA31G00242, AA44G00086, AA102G00053, AA25G00109, AA546G00003, AA53G01092, AA102G00191, AA27G00057, AA6G00022, AA102G00287, AA1147G00002, AA39G00443, AA13G00062, AA33G00193, AA215G00008, AA102G00061, AA128G00004, AA61G00208, AA87G00277, AA13G00117, AA1188G00002, AA35G00071, AA31G00893, AA39G00626,
AA46G00174, AA61G00536, AA31G00885, AA57G00260, AA53G00057, AA93G00253, AA65G00155, AA53G00839, AA54G00423, AA423G00001, AA32G00397, AA46G00136, AA43G00073, AA1332G00002, AA61G00584, AA36G00047, AA43G00068, AA95G00011, AA32G00251, AA44G00672, AA38G00047, AA21G00016, AA32G01193, AA18G00110, AA10G00309,
AA40G00134, AA282G00001, AA169G00012, AA33G00011, AA40G00535, AA32G00611, AA57G00206, AA29G00286, AA60G00237, AA2G00224, AA83G00004, AA1G00172, AA44G00087, AA102G00184, AA54G00332, AA68G00037, AA60G00276, AA33G00046, AA44G00394, AA57G00234, AA48G00032, AA56G00038, AA31G00737, AA90G00042, AA29G00117,
AA136G00012, AA7G00143, AA53G00446, AA54G00038, AA5G00275, AA23G00016, AA39G00130, AA77G00022, AA53G00002, AA50G00020, AA53G01335, AA61G00439, AA7G00049, AA8G00245, AA459G00007, AA16G00034, AA32G01232, AA61G00529, AA32G00995, AA26G00273, AA10G00064, AA40G00358, AA53G00561, AA200G00004, AA53G00041,
AA16G00107, AA40G00609, AA93G00073, AA54G00095, AA57G00185, AA117G00006, AA16G00108, AA123G00081, AA10G00146, AA6G00050, AA53G01336, AA33G00312, AA43G00072, AA54G00040, AA60G00009, AA832G00003, AA113G00003, AA93G00075, AA40G00102, AA30G00169, AA43G00074, AA125G00004, AA61G00335, AA39G00674, AA289G00001,
AA61G00314, AA21G00417, AA43G00069, AA6G00192, AA44G00657, AA65G00108, AA40G00275, AA65G00360, AA87G00035, AA105G00028, AA54G00049, AA102G00339, AA61G00528, AA69G00026, AA19G00485, AA93G00124, AA60G00091, AA31G00607, AA123G00085, AA32G00026, AA5G00155, AA318G00004, AA99G00017, AA261G00003, AA5G00111,
AA137G00005, AA232G00008, AA18G00166, AA32G00328, AA3G00217, AA26G00051, AA4G00299, AA30G00160, AA33G00084, AA52G00065, AA53G00023, AA19G00157, AA30G00143, AA32G00375, AA248G00001, AA30G00125, AA32G00110, AA123G00120, AA21G00459, AA621G00001, AA61G00326, AA44G00223, AA2G00047, AA32G00194, AA19G00404,
AA40G00668, AA87G00210, AA102G00264, AA8G00168, AA154G00001, AA32G00600, AA19G00006, AA475G00001, AA3G00013, AA32G00725, AA43G00070, AA46G00078, AA53G01270, AA123G00007, AA482G00001, AA10G00178, AA13G00078, AA46G00172, AA39G00722, AA32G00122, AA53G01398, AA87G00366, AA29G00127, AA26G00003, AA32G00271,
AA22G00100, AA28G00034, AA44G00140, AA70G00007, AA169G00001, AA7G00119, AA685G00001, AA30G00379, AA57G00363, AA39G00631, AA44G00597, AA39G00781, AA54G00103, AA30G00206, AA35G00066, AA1312G00002, AA26G00507, AA39G00016, AA18G00223, AA39G00015, AA65G00060, AA9G00130, AA27G00019, AA57G00273, AA40G00100,
AA57G00035, AA43G00013, AA44G00080, AA2G00027, AA40G00508, AA93G00272, AA102G00308, AA43G00071, AA57G00520, AA53G01091, AA44G00660, AA32G00475, AA633G00001, AA87G00217, AA53G00825, AA31G00485, AA2G00004, AA56G00057, AA29G00254, AA17G00055, AA87G00265, AA26G00683, AA39G00756, AA53G00733, AA61G00627,
AA26G00620, AA26G00470, AA8G00229, AA29G00324, AA56G00054, AA61G00334, AA44G00084, AA208G00004, AA93G00171, AA8G00317, AA370G00002, AA94G00014, AA2236G00001, AA53G00363, AA39G00435, AA26G00576, AA33G00132, AA32G00329, AA47G00042, AA19G00126, AA13G00008, AA54G00221, AA44G00085, AA17G00030, AA53G01217,
AA29G00335, AA10G00223, AA26G00653, AA73G00020, AA118G00030, AA95G00004, AA4G00205, AA435G00001, AA30G00246, AA10G00388, AA87G00024, AA33G00040, AA26G00419, AA54G00087, AA20G00106, AA32G00750, AA87G00154, AA66G00010, AA102G00326, AA60G00131, AA49G00025, AA102G00199, AA56G00032, AA19G00367, AA275G00005,
AA295G00001, AA61G00620, AA18G00057, AA15G00144, AA8G00082, AA17G00056, AA9G00154, AA29G00337, AA102G00029, AA53G00242, AA44G00083, AA2073G00001, AA40G00486, AA63G00005, AA35G00070, AA29G00323, AA396G00004, AA55G00024
